Organism: Leptospira meyeri. Proteins placed by automatic annotation (unreviewed entries).

Sub-pathway: (S)-tetrahydrodipicolinate from L-aspartate
Step 1 of 4: aspartate kinase (EC 2.7.2.4). Genes: CLV96_2051 (A0A4R8MZP8)
  L-aspartate + ATP = 4-phospho-L-aspartate + ADP [RHEA:23776]
Step 3 of 4: 4-hydroxy-tetrahydrodipicolinate synthase (EC 4.3.3.7). Genes: dapA (CLV96_1510, A0A4R8MTE7)
  L-aspartate 4-semialdehyde + pyruvate = (2S,4S)-4-hydroxy-2,3,4,5-tetrahydrodipicolinate + H2O + H(+) [RHEA:34171]
Step 4 of 4: 4-hydroxy-tetrahydrodipicolinate reductase (EC 1.17.1.8). Genes: dapB (CLV96_1509, A0A4R8MTB6)
  (S)-2,3,4,5-tetrahydrodipicolinate + NADP(+) + H2O = (2S,4S)-4-hydroxy-2,3,4,5-tetrahydrodipicolinate + NADPH + H(+) [RHEA:35331]
  (S)-2,3,4,5-tetrahydrodipicolinate + NAD(+) + H2O = (2S,4S)-4-hydroxy-2,3,4,5-tetrahydrodipicolinate + NADH + H(+) [RHEA:35323]

Sub-pathway: LL-2,6-diaminopimelate from (S)-tetrahydrodipicolinate (aminotransferase route)
Step 1 of 1: LL-diaminopimelate aminotransferase (EC 2.6.1.83). Genes: dapL (CLV96_1210, A0A4V3HIK3)
  (2S,6S)-2,6-diaminopimelate + 2-oxoglutarate = (S)-2,3,4,5-tetrahydrodipicolinate + L-glutamate + H2O + H(+) [RHEA:23988]

Sub-pathway: DL-2,6-diaminopimelate from LL-2,6-diaminopimelate
Step 1 of 1: diaminopimelate epimerase (EC 5.1.1.7). Genes: dapF (CLV96_1655, A0A4R8N038)
  (2S,6S)-2,6-diaminopimelate = meso-2,6-diaminopimelate [RHEA:15393]

Not placed at a step:
Other members. Genes: CLV96_2996 (A0A4R8MQ68)

Pathway: L-lysine biosynthesis via DAP pathway (amino-acid biosynthesis) in Leptospira meyeri.
